Lipoic acid metabolism in Haemonchus contortus
Subsystem of Haecon_GEMv07 (haecon-GEM), a genome-scale metabolic model of Haemonchus contortus. It holds 4 reactions and 3 genes.

reaction | equation | compartment | EC | gene rule | PMID
MAR06397 | H+ + lipoic acid + NADH ⇌ dihydrolipoate + NAD+ | cytosol | - | V3C99_007839 | -
MAR06402: octanoyl-[acp]:protein N6-octanoyltransferase | apoA1 + octanoyl-[ACP] → [ACP] + [protein]-N6-(octanoyl)lysine | cytosol | - | V3C99_009339 | -
MAR06403: [protein]-N6-(octanoyl)-L-lysine:an [Fe-S] cluster scaffold protein carrying a [4Fe-4S]2+ cluster sulfurtransferase | [protein]-N6-(octanoyl)lysine + 5 H+ + 7 NADPH + 2 PAPS + 2 SAM → [protein]-N6-(lipoyl)lysine + 2 5-deoxyadenosine + 6 H2O + 2 methionine + 7 NADP+ + 2 PAP | cytosol | - | V3C99_007460 | -
MAR06404: protein N6-(dihydrolipoyl)lysine:NAD+ oxidoreductase | [protein]-N6-(lipoyl)lysine + H+ + NADH ⇌ [protein]-N6-(dihydrolipoyl)lysine + NAD+ | cytosol | - | V3C99_007839 | -